Organism: Rhabdornis inornatus. Proteins placed by automatic annotation (unreviewed entries).

Member: NAD(P)H oxidase (H2O2-forming) (EC 1.6.3.1). Genes: Duox2 (RHAINO_R12545, A0A7K9L8H3)
  NADH + O2 + H(+) = H2O2 + NAD(+) [RHEA:11264]
  NADPH + O2 + H(+) = H2O2 + NADP(+) [RHEA:11260]

Pathway: thyroid hormone biosynthesis (hormone biosynthesis) in Rhabdornis inornatus.
